A KEGG organism pathway
Organism: Salicibibacter halophilus (Prokaryotes > Bacteria > Bacilli > Salicibibacter)
Derived from the reference map by orthology, which does not show that the pathway is active here.

Reaction sequence 1 (genes listed for only part of it)
1. L-Aspartate => 4-Phospho-L-aspartate. ATP + L-Aspartate <=> ADP + 4-Phospho-L-aspartate (R00480, EC 2.7.2.4). Catalysed by aspartate kinase: dapG (EPH95_02600), EPH95_05050.
2. 4-Phospho-L-aspartate => L-Aspartate 4-semialdehyde. L-Aspartate 4-semialdehyde + Orthophosphate + NADP+ <=> 4-Phospho-L-aspartate + NADPH + H+ (R02291, EC 1.2.1.11). Catalysed by aspartate-semialdehyde dehydrogenase: asd (EPH95_02605).
3. L-Aspartate 4-semialdehyde <=> L-Homoserine. L-Homoserine + NAD+ <=> L-Aspartate 4-semialdehyde + NADH + H+ (R01773, EC 1.1.1.3). Catalysed by homoserine dehydrogenase: EPH95_01500, EPH95_09095. Alternatively: L-Homoserine + NADP+ <=> L-Aspartate 4-semialdehyde + NADPH + H+ (R01775, EC 1.1.1.3). Catalysed by homoserine dehydrogenase: EPH95_01500, EPH95_09095.
4. L-Homoserine <=> O-Succinyl-L-homoserine. Succinyl-CoA + L-Homoserine <=> CoA + O-Succinyl-L-homoserine (R01777, EC 2.3.1.46). Catalysed by homoserine O-succinyltransferase/O-acetyltransferase: metA (EPH95_02125).
5. O-Succinyl-L-homoserine => L-Cystathionine. O-Succinyl-L-homoserine + L-Cysteine <=> L-Cystathionine + Succinate (R03260, EC 2.5.1.48). Catalysed by cystathionine gamma-synthase: EPH95_01060.
6. From the product of step 3: L-Homoserine => O-Phospho-L-homoserine. ATP + L-Homoserine <=> ADP + O-Phospho-L-homoserine (R01771, EC 2.7.1.39). Catalysed by homoserine kinase: EPH95_09085.
7. O-Phospho-L-homoserine => L-Cystathionine. Reaction R13363. No gene is listed for this step.
8. L-Cystathionine => L-Homocysteine. L-Cystathionine + H2O <=> L-Homocysteine + Ammonia + Pyruvate (R01286, EC 4.4.1.13). Catalysed by cysteine-S-conjugate beta-lyase: EPH95_08740.
9. L-Homocysteine => L-Methionine. 5-Methyltetrahydrofolate + L-Homocysteine <=> Tetrahydrofolate + L-Methionine (R00946, EC 2.1.1.13). Catalysed by methionine synthase / methylenetetrahydrofolate reductase (NADH): EPH95_01065. Alternatively: 5-Methyltetrahydropteroyltri-L-glutamate + L-Homocysteine <=> Tetrahydropteroyltri-L-glutamate + L-Methionine (R04405, EC 2.1.1.14). Catalysed by 5-methyltetrahydropteroyltriglutamate--homocysteine methyltransferase: metE (EPH95_11345).

Reaction sequence 2
1. L-Serine <=> O-Acetyl-L-serine. L-Serine + Acetyl-CoA <=> O-Acetyl-L-serine + CoA (R00586, EC 2.3.1.30). Catalysed by serine O-acetyltransferase: cysE (EPH95_10270).
2. O-Acetyl-L-serine + Hydrogen sulfide => L-Cysteine. O-Acetyl-L-serine + Hydrogen sulfide <=> L-Cysteine + Acetate (R00897, EC 2.5.1.47). Catalysed by cysteine synthase: cysK (EPH95_08495), cysK (EPH95_10425).

Reaction sequence 3 (genes listed for only part of it)
1. L-Methionine => S-Adenosyl-L-methionine. Orthophosphate + Diphosphate + S-Adenosyl-L-methionine <=> ATP + L-Methionine + H2O (R00177, EC 2.5.1.6). Catalysed by S-adenosylmethionine synthetase: EPH95_08705.
2. S-Adenosyl-L-methionine => S-Adenosyl-L-homocysteine. Reaction R10404. No gene is listed for this step.
3. S-Adenosyl-L-homocysteine => S-Ribosyl-L-homocysteine. S-Adenosyl-L-homocysteine + H2O <=> S-Ribosyl-L-homocysteine + Adenine (R00194, EC 3.2.2.9). Catalysed by adenosylhomocysteine nucleosidase: mtnN (EPH95_18160).
4. S-Ribosyl-L-homocysteine => L-Homocysteine. S-Ribosyl-L-homocysteine <=> (S)-4,5-Dihydroxypentane-2,3-dione + L-Homocysteine (R01291, EC 4.4.1.21). Catalysed by S-ribosylhomocysteine lyase: EPH95_08935.
5. L-Homocysteine => L-Cystathionine. Reaction R10305. No gene is listed for this step.
6. L-Cystathionine <=> L-Cysteine. Reaction R01001. No gene is listed for this step.

Further reactions
* 5'-Methylthioadenosine => 5-Methylthio-D-ribose. 5'-Methylthioadenosine + H2O <=> Adenine + 5-Methylthio-D-ribose (R01401, EC 3.2.2.9). Catalysed by adenosylhomocysteine nucleosidase: mtnN.
* 5'-Methylthioadenosine => S-Methyl-5-thio-D-ribose 1-phosphate. 5'-Methylthioadenosine + Orthophosphate <=> Adenine + S-Methyl-5-thio-D-ribose 1-phosphate (R01402, EC 2.4.2.28). Catalysed by purine-nucleoside/S-methyl-5'-thioadenosine phosphorylase / adenosine deaminase: pgeF (EPH95_04885).
* 4-Methylthio-2-oxobutanoic acid <=> L-Methionine. L-Glutamine + 4-Methylthio-2-oxobutanoic acid <=> 2-Oxoglutaramate + L-Methionine (R12507, EC 2.6.1.117). Catalysed by L-glutamine---4-(methylsulfanyl)-2-oxobutanoate aminotransferase: EPH95_01960.
* L-Methionine => Methanethiol. L-Methionine + H2O <=> Methanethiol + Ammonia + 2-Oxobutanoate (R00654, EC 4.4.1.11). Catalysed by methionine-gamma-lyase: megL (EPH95_18425).
* Methanethiol => L-Methionine. O-Acetyl-L-homoserine + Methanethiol <=> L-Methionine + Acetate (R00651, EC 2.5.1.49). Catalysed by O-acetylhomoserine (thiol)-lyase: EPH95_00010.
* 5'-Methylthioadenosine => 5'-S-Methyl-5'-thioinosine. 5'-Methylthioadenosine + H2O <=> 5'-S-Methyl-5'-thioinosine + Ammonia (R09660, EC 3.5.4.31). Catalysed by 5-methylthioadenosine/S-adenosylhomocysteine deaminase: EPH95_01345, EPH95_14505.
* S-Inosyl-L-homocysteine => S-Adenosyl-L-homocysteine. S-Adenosyl-L-homocysteine + H2O <=> S-Inosyl-L-homocysteine + Ammonia (R00193, EC 3.5.4.28). Catalysed by 5-methylthioadenosine/S-adenosylhomocysteine deaminase: EPH95_01345, EPH95_14505.
* L-Homoserine => O-Acetyl-L-homoserine. Acetyl-CoA + L-Homoserine <=> CoA + O-Acetyl-L-homoserine (R01776, EC 2.3.1.31). Catalysed by homoserine O-succinyltransferase/O-acetyltransferase: metA.
* O-Acetyl-L-homoserine => L-Homocysteine. O-Acetyl-L-homoserine + Hydrogen sulfide <=> L-Homocysteine + Acetate (R01287, EC 2.5.1.49). Catalysed by O-acetylhomoserine (thiol)-lyase: EPH95_00010.
* O-Acetyl-L-homoserine => L-Homocysteine. O-Acetyl-L-homoserine + Thiosulfate + Thioredoxin + H+ <=> L-Homocysteine + Sulfite + Thioredoxin disulfide + Acetate (R02026). Catalysed by cystathionine gamma-synthase: EPH95_01060; O-acetylhomoserine (thiol)-lyase: EPH95_00010.
* O-Acetyl-L-homoserine => L-Cystathionine. O-Acetyl-L-homoserine + L-Cysteine <=> L-Cystathionine + Acetate (R03217, EC 2.5.1.48). Catalysed by cystathionine gamma-synthase: EPH95_01060.
* O-Succinyl-L-homoserine => 2-Oxobutanoate. O-Succinyl-L-homoserine + H2O <=> 2-Oxobutanoate + Succinate + Ammonia (R00999, EC 2.5.1.48). Catalysed by cystathionine gamma-synthase: EPH95_01060.
* 2-Oxobutanoate <=> (S)-2-Aminobutanoate. (S)-2-Aminobutanoate + 2-Oxoglutarate <=> 2-Oxobutanoate + L-Glutamate (R10991, EC 2.6.1.42). Catalysed by branched-chain amino acid aminotransferase: ilvE (EPH95_07580), EPH95_12580.
* O-Succinyl-L-homoserine => L-Homocysteine. O-Succinyl-L-homoserine + Hydrogen sulfide <=> L-Homocysteine + Succinate (R01288, EC 2.5.1.48). Catalysed by cystathionine gamma-synthase: EPH95_01060.
* L-Cysteine <=> Pyruvate. L-Cysteine + H2O <=> Hydrogen sulfide + Pyruvate + Ammonia (R00782, EC 4.4.1.13). Catalysed by cysteine-S-conjugate beta-lyase: EPH95_08740.
* 3-Sulfino-L-alanine => 3-Sulfinylpyruvate. 3-Sulfino-L-alanine + 2-Oxoglutarate <=> 3-Sulfinylpyruvate + L-Glutamate (R02619, EC 2.6.1.1). Catalysed by aspartate aminotransferase: EPH95_01355.
* Mercaptopyruvate => Pyruvate. Mercaptopyruvate + Thioredoxin <=> Hydrogen sulfide + Pyruvate + Thioredoxin disulfide (R03105, EC 2.8.1.2). Catalysed by thiosulfate/3-mercaptopyruvate sulfurtransferase: EPH95_03645, EPH95_15400.
* L-Cysteine <=> Mercaptopyruvate. L-Cysteine + 2-Oxoglutarate <=> Mercaptopyruvate + Glutamate (R00896, EC 2.6.1.1). Catalysed by aspartate aminotransferase: EPH95_01355.
* L-Cysteate <=> 3-Sulfopyruvate. L-Cysteate + 2-Oxoglutarate <=> 3-Sulfopyruvate + L-Glutamate (R02433, EC 2.6.1.1). Catalysed by aspartate aminotransferase: EPH95_01355.
* L-Cystine => Thiocysteine. L-Cystine + H2O <=> Pyruvate + Ammonia + Thiocysteine (R02408, EC 4.4.1.13). Catalysed by cysteine-S-conjugate beta-lyase: EPH95_08740.
* O-Phospho-L-serine <=> 3-Phosphonooxypyruvate. O-Phospho-L-serine + 2-Oxoglutarate <=> 3-Phosphonooxypyruvate + L-Glutamate (R04173, EC 2.6.1.52). Catalysed by phosphoserine aminotransferase: serC (EPH95_17840).
* O-Phospho-L-serine => L-Cysteine. O-Phospho-L-serine + Hydrogen sulfide <=> L-Cysteine + Orthophosphate (R07274, EC 2.5.1.47). Catalysed by cysteine synthase: cysK.
* L-Methionine S-oxide => L-Methionine. L-Methionine + Thioredoxin disulfide + H2O <=> L-Methionine S-oxide + Thioredoxin (R02025, EC 1.8.4.14). Catalysed by L-methionine (R)-S-oxide reductase: EPH95_08285.
* (2R)-3-Sulfolactate <=> 3-Sulfopyruvate. (2R)-3-Sulfolactate + NAD+ <=> 3-Sulfopyruvate + NADH + H+ (R07136, EC 1.1.1.37). Catalysed by malate dehydrogenase: mdh (EPH95_08095).

Compounds on the reference map, across all species
S-Adenosyl-L-methionine; S-Adenosyl-L-homocysteine; Pyruvate; L-Alanine; L-Aspartate; Glutathione; Sulfate; L-Serine; L-Methionine; Sulfite; L-Cysteine; 2-Oxobutanoate; L-Homocysteine; 5'-Methylthioadenosine; 3-Phospho-D-glycerate; L-Homoserine; Hydrogen sulfide; Methanethiol; L-Aspartate 4-semialdehyde; L-Cystine; L-Cysteate; 3-Sulfino-L-alanine; D-Cysteine; Mercaptopyruvate; O-Acetyl-L-serine; O-Phospho-L-serine; O-Acetyl-L-homoserine; O-Succinyl-L-homoserine; S-Adenosylmethioninamine; 4-Methylthio-2-oxobutanoic acid; 1-Aminocyclopropane-1-carboxylate; L-Homocystine; Thiocysteine; Dehydroalanine; L-Cystathionine; (S)-2-Aminobutanoate; L-Methionine S-oxide; 4-Phospho-L-aspartate; 5-Methylthio-D-ribose; N-Formylmethionine; 3-Phosphonooxypyruvate; S-Inosyl-L-homocysteine; S-Ribosyl-L-homocysteine; S-Methyl-5-thio-D-ribose 1-phosphate; S-Methyl-5-thio-D-ribulose 1-phosphate; Nicotianamine; Aminoacyl-L-methionine; S-Glutathionyl-L-cysteine; 3-Sulfinylpyruvate; 3-Sulfopyruvate; 3-Mercaptolactate; S-Sulfo-L-cysteine; Ethylene; 3-(Methylthio)propanoate; Sulfur dioxide; 1-Deoxy-D-xylulose 5-phosphate; HSO3-; (S)-3-Sulfolactate; (2R)-3-Sulfolactate; 1,2-Dihydroxy-5-(methylthio)pent-1-en-3-one; 2,3-Diketo-5-methylthiopentyl-1-phosphate; 2-Hydroxy-3-keto-5-methylthiopentenyl-1-phosphate; N-Acyl-L-homoserine lactone; 5'-S-Methyl-5'-thioinosine; gamma-L-Glutamyl-L-2-aminobutyrate; Ophthalmate; S-Methyl-1-thio-D-xylulose 5-phosphate

Name of this pathway: Cysteine and methionine metabolism - Salicibibacter halophilus
KEGG pathway sale00270
Class: Metabolism > Amino acid metabolism

Cysteine and methionine are sulfur-containing amino acids. Cysteine is synthesized from serine through different pathways in different organism groups. In bacteria and plants, cysteine is converted from serine (via acetylserine) by transfer of hydrogen sulfide. In animals, methionine-derived homocysteine is used as sulfur source and its condensation product with serine (cystathionine) is converted to cysteine. Cysteine is metabolized to pyruvate in multiple routes. Methionine is an essential amino acid, which animals cannot synthesize. In bacteria and plants, methionine is synthesized from aspartate. S-Adenosylmethionine (SAM), synthesized from methionine and ATP, is a methyl group donor in many important transfer reactions including DNA methylation for regulation of gene expression. SAM may also be used to regenerate methionine in the methionine salvage pathway.

Modules complete in this genome
* Cysteine biosynthesis, serine => cysteine (M00021)
* Methionine biosynthesis, aspartate => homoserine => methionine (M00017)

Related pathways
* Glycolysis / Gluconeogenesis; Alanine, aspartate and glutamate metabolism; Glycine, serine and threonine metabolism; Valine, leucine and isoleucine biosynthesis; Taurine and hypotaurine metabolism; Glutathione metabolism; Pyruvate metabolism; Propanoate metabolism; Pantothenate and CoA biosynthesis; Terpenoid backbone biosynthesis; Sulfur metabolism
